Organism: Schrenkiella parvula
Source: MapMan bin assignment (PLAZA 5.0)

Genes assigned to this bin (2):
- Sp1g38350
- Sp3g19320

MapMan bin: Protein homeostasis > ubiquitin-proteasome system > ubiquitin-fold protein deconjugation > ubiquitin deconjugation > UBP deubiquitinase activities > deubiquitinase (UBP6-7)
Identifier: 19.2.3.1.1.4
Parent bin: Protein homeostasis > ubiquitin-proteasome system > ubiquitin-fold protein deconjugation > ubiquitin deconjugation > UBP deubiquitinase activities
